A KEGG organism pathway
Organism: Carboxydocella thermautotrophica (Prokaryotes > Bacteria > Clostridia > Carboxydocella)
Projected from a reference pathway through KEGG orthologs, so not all of it need apply to this organism.
Only part of this genome's gene assignments is listed here.

Reactions:
- L-Glutamate <=> Ammonia + 2-Oxoglutarate. L-Glutamate + NADP+ + H2O <=> 2-Oxoglutarate + Ammonia + NADPH + H+ (R00248, EC 1.4.1.13). Catalysed by glutamate synthase (NADPH) large chain: CFE_0279.
- L-Glutamine + 2-Oxoglutarate => L-Glutamate. 2 L-Glutamate + NADP+ <=> L-Glutamine + 2-Oxoglutarate + NADPH + H+ (R00114, EC 1.4.1.13). Catalysed by glutamate synthase (NADPH) large chain: CFE_0279.
- L-Glutamate => L-Glutamine. ATP + L-Glutamate + Ammonia <=> ADP + Orthophosphate + L-Glutamine (R00253, EC 6.3.1.2). Catalysed by glutamine synthetase: CFE_2273.
- L-Glutamine => Ammonia + L-Glutamate. L-Glutamine + H2O <=> L-Glutamate + Ammonia (R00256, EC 6.3.5.5). Catalysed by carbamoyl-phosphate synthase large subunit: CFE_1088, CFE_2607; carbamoyl-phosphate synthase small subunit: CFE_1087, CFE_2608.
- L-Glutamine => Carbamoyl phosphate. 2 ATP + L-Glutamine + HCO3- + H2O <=> 2 ADP + Orthophosphate + L-Glutamate + Carbamoyl phosphate (R00575, EC 6.3.5.5). Catalysed by carbamoyl-phosphate synthase large subunit: CFE_1088, CFE_2607; carbamoyl-phosphate synthase small subunit: CFE_1087, CFE_2608.
- 2-Oxoglutaramate => 2-Oxoglutarate. 2-Oxoglutaramate + H2O <=> 2-Oxoglutarate + Ammonia (R00269, EC 3.5.1.3). Catalysed by omega-amidase: CFE_0449.
- L-Glutamine => D-Glucosamine 6-phosphate. L-Glutamine + D-Fructose 6-phosphate <=> L-Glutamate + D-Glucosamine 6-phosphate (R00768, EC 2.6.1.16). Catalysed by glutamine---fructose-6-phosphate transaminase (isomerizing): CFE_0418.
- L-Glutamine => 5-Phosphoribosylamine. 5-Phosphoribosylamine + Diphosphate + L-Glutamate <=> L-Glutamine + 5-Phospho-alpha-D-ribose 1-diphosphate + H2O (R01072, EC 2.4.2.14). Catalysed by amidophosphoribosyltransferase: CFE_0151.
- (S)-1-Pyrroline-5-carboxylate <=> L-Glutamate. (S)-1-Pyrroline-5-carboxylate + NAD+ + 2 H2O <=> L-Glutamate + NADH + H+ (R00707, EC 1.2.1.88). Catalysed by 1-pyrroline-5-carboxylate dehydrogenase: CFE_2396.
- (S)-1-Pyrroline-5-carboxylate <=> L-Glutamate. (S)-1-Pyrroline-5-carboxylate + NADP+ + 2 H2O <=> L-Glutamate + NADPH + H+ (R00708, EC 1.2.1.88). Catalysed by 1-pyrroline-5-carboxylate dehydrogenase: CFE_2396.
- Pyruvate => L-Alanine. L-Alanine + NAD+ + H2O <=> Pyruvate + Ammonia + NADH + H+ (R00396, EC 1.4.1.1). Catalysed by alanine dehydrogenase: CFE_0247.
- 2-Oxosuccinamate => Oxaloacetate. 2-Oxosuccinamate + H2O <=> Oxaloacetate + Ammonia (R00348, EC 3.5.1.3). Catalysed by omega-amidase: CFE_0449.
- L-Aspartate <=> Oxaloacetate. L-Aspartate + 2-Oxoglutarate <=> Oxaloacetate + L-Glutamate (R00355, EC 2.6.1.1). Catalysed by aspartate aminotransferase: CFE_2127.
- L-Aspartate => Oxaloacetate. L-Aspartate + H2O + Oxygen <=> Oxaloacetate + Ammonia + Hydrogen peroxide (R00357, EC 1.4.3.16). Catalysed by L-aspartate oxidase: CFE_0098.
- L-Aspartate => Fumarate. L-Aspartate <=> Fumarate + Ammonia (R00490, EC 4.3.1.1). Catalysed by aspartate ammonia-lyase: CFE_1974.
- L-Aspartate <=> L-Asparagine. ATP + L-Aspartate + L-Glutamine + H2O <=> AMP + Diphosphate + L-Asparagine + L-Glutamate (R00578, EC 6.3.5.4). Catalysed by asparagine synthase (glutamine-hydrolysing): CFE_1236.
- L-Aspartate => N6-(1,2-Dicarboxyethyl)-AMP. GTP + IMP + L-Aspartate <=> GDP + Orthophosphate + N6-(1,2-Dicarboxyethyl)-AMP (R01135, EC 6.3.4.4). Catalysed by adenylosuccinate synthase: CFE_2724.
- L-Aspartate => N-Carbamoyl-L-aspartate. Carbamoyl phosphate + L-Aspartate <=> Orthophosphate + N-Carbamoyl-L-aspartate (R01397, EC 2.1.3.2). Catalysed by aspartate carbamoyltransferase catalytic subunit: CFE_1085.
- L-Aspartate => N-(L-Arginino)succinate. ATP + L-Citrulline + L-Aspartate <=> AMP + Diphosphate + N-(L-Arginino)succinate (R01954, EC 6.3.4.5). Catalysed by argininosuccinate synthase: CFE_2604.
- N-(L-Arginino)succinate => Fumarate. N-(L-Arginino)succinate <=> Fumarate + L-Arginine (R01086, EC 4.3.2.1). Catalysed by argininosuccinate lyase: CFE_2603.

Name of this pathway: Alanine, aspartate and glutamate metabolism - Carboxydocella thermautotrophica
KEGG pathway cthm00250
Class: Metabolism > Amino acid metabolism
